A KEGG organism pathway
Organism: Candidatus Borrelia mahuryensis (Prokaryotes > Bacteria > Spirochaetota > Borrelia)
Genes are placed on KEGG's reference pathway by orthology. The organism may not use every step.
Only part of this genome's gene assignments is listed here.

Reactions
* Propanoyl phosphate <=> Propanoyl-CoA. Propanoyl-CoA + Orthophosphate <=> Propanoyl phosphate + CoA (R00921, EC 2.3.1.8). Catalysed by phosphate acetyltransferase: pta (F0310_02910).

Name of this pathway: Propanoate metabolism - Candidatus Borrelia mahuryensis
KEGG pathway borr00640
Class: Metabolism > Carbohydrate metabolism
